Alzheimer disease - Globicephala melas (long-finned pilot whale)
KEGG pathway gmf05010
Organism: Globicephala melas (long-finned pilot whale) (Eukaryotes > Animals > Mammals > Artiodactyla)
Genes are placed on KEGG's reference pathway by orthology. The organism may not use every step.
Class: Human Diseases > Neurodegenerative disease

Interactions and regulation (reference wiring, genes placed by orthology)
* APP binds NAE1 and APBB1.
* APP inhibits GAPDH.
* 115849115 [MAPT] inhibits NDUFV1 group (NDUFV1, NDUFV2, NDUFV3, NDUFA1, NDUFA2, NDUFA3, COXFA4, COXFA4L2, NDUFA5, NDUFA6, NDUFA7, NDUFA8, NDUFA9, NDUFA10, NDUFAB1, NDUFA11, NDUFA12, NDUFA13, NDUFB2, NDUFB3, NDUFB4, NDUFB5, NDUFB7, NDUFB8, NDUFB9, NDUFB10, NDUFB11, NDUFS1, NDUFS2, NDUFS3, NDUFS4, NDUFS5, NDUFS6, NDUFS7, NDUFS8, NDUFC1, NDUFC2).
* Manganese(2+) inhibits SDHA group (SDHA, SDHB, SDHC, SDHD, 115867712 [SDHD]).
* RTN3/RTN4 inhibits BACE1/BACE2.
* Hg inhibits MME.
* The complex of APOE + LPL activates LRP1.
* Amyloid beta protein 40/Amyloid beta protein 42 activates PPID/115847646 [PPID].
* Amyloid beta protein 40/Amyloid beta protein 42 inhibits COX4I2 group (COX4I2, COX4I1, COX5A, COX5B, COX6A1, COX6A2, COX6B2, COX6B1, COX7A2L, COX7A2, COX7A1, COX7B, COX7B2, COX7C, COX8A, COX8C, 132597643 [COX8]) and HSD17B10.
* PPID/115847646 [PPID] activates VDAC1 group (VDAC1, VDAC2, VDAC3, SLC25A4, SLC25A6, SLC25A5, SLC25A31, PPIF).
* 115844869 [CYC] activates CASP9.
* CASP9 activates CASP3.
* APAF1 activates CASP9.
* Amyloid beta protein 40/Amyloid beta protein 42 activates FAS/TNFRSF1A, CHRM1 group (CHRM1, CHRM3, CHRM5, GRM5), GRIN1 group (GRIN1, GRIN2A, GRIN2B, GRIN2C, GRIN2D), CACNA1C group (CACNA1C, CACNA1D, CACNA1F, CACNA1S) and CHRNA7.
* Amyloid beta protein 40/Amyloid beta protein 42 indirectly activates DKK4/DKK2/DKK1.
* CHRM1 group activates GNAQ.
* GNAQ activates PLCB3 group (PLCB3, PLCB2, PLCB4, PLCB1).
* PLCB3 group activates D-myo-Inositol 1,4,5-trisphosphate.
* D-myo-Inositol 1,4,5-trisphosphate activates ITPR1/ITPR2.
* FAS/TNFRSF1A activates FADD.
* FADD activates CASP8.
* CASP8 activates BID and CASP3.
* DKK4/DKK2/DKK1 inhibits WNT1 group (WNT1, WNT2, WNT2B, WNT3A, WNT3, WNT4, WNT5B, WNT5A, WNT6, WNT7A, WNT7B, WNT8B, WNT8A, WNT9A, WNT9B, WNT10B, WNT10A, WNT11, WNT16).
* WNT1 group activates the complex of LRP5/LRP6 + FZD7 group (FZD7, FZD1, FZD2, FZD3, FZD4, FZD8, FZD5, FZD6, FZD10, FZD9).
* The complex of LRP5/LRP6 + FZD7 group activates DVL3/DVL2/DVL1.
* DVL3/DVL2/DVL1 inhibits GSK3B.
* GSK3B activates 115849115 [MAPT] by phosphorylation.
* GSK3B inhibits CTNNB1 by phosphorylation.
* 115849115 [MAPT] inhibits TUBB6 group (TUBB6, TUBB4B, TUBB1, TUBB3, TUBB, TUBB4A, TUBB2A, 115866214 [TUBB]).
* Calcium cation activates PPP3CC group (PPP3CC, PPP3CB, PPP3CA, PPP3R1), NOS1, CAPN1/CAPN2 and CALM2 group (CALM2, CALM3, CALM1, CALML4, 115842197 [CALM], 115849936 [CALM], 115850276 [CALM]).
* Calcium cation indirectly activates MAPK1/MAPK3.
* MAPK1/MAPK3 activates CASP3.
* CALM2 group activates PPP3CC group.
* PPP3CC group activates BAD by dephosphorylation.
* PPP3CC group activates GSK3B.
* GSK3B activates ARAF/BRAF/RAF1 and MAP2K1/MAP2K2 by phosphorylation.
* ARAF/BRAF/RAF1 activates MAP2K1/MAP2K2 by phosphorylation.
* MAP2K1/MAP2K2 activates MAPK1/MAPK3 by phosphorylation.
* NOS1 activates Nitric oxide.
* CAPN1/CAPN2 activates CDK5R1.
* PSEN1/PSEN2 activates RYR3 and ITPR1/ITPR2.
* PSEN1/PSEN2 inhibits EIF2AK3 and ERN1.
* PSEN1/PSEN2 indirectly inhibits ATF6.
* EIF2AK3 activates EIF2S1.
* EIF2S1 activates ATF4.
* ATF4 induces expression of DDIT3.
* ERN1 activates XBP1.
* ERN1 binds TRAF2.
* TRAF2 activates MAP3K5.
* MAP3K5 activates MAP2K7 by phosphorylation.
* MAP2K7 activates MAPK9/MAPK10/MAPK8 by phosphorylation.
* ATF6 induces expression of XBP1 and DDIT3.
* Amyloid beta protein 40/Amyloid beta protein 42 inhibits the complex of PSMA6 group (PSMA6, PSMA2, PSMA4, PSMA7, PSMA8, PSMA5, PSMA1, PSMA3, PSMB6, PSMB7, PSMB3, PSMB2, PSMB5, PSMB1, PSMB4) + PSMC2 group (PSMC2, PSMC1, PSMC4, PSMC6, PSMC3, PSMC5, PSMD2, PSMD1, PSMD3, PSMD12, PSMD11, PSMD6, PSMD7, PSMD13, PSMD4, PSMD14, PSMD8, ADRM1, SEM1).
* Zinc cation activates GSK3B.
* Amyloid beta protein 40/Amyloid beta protein 42 activates MAP3K5.
* Fe2+ activates CDK5.
* CDK5 activates GSK3B.
* CDK5 activates 115849115 [MAPT] by phosphorylation.
* CDK5R1 activates 115849115 [MAPT] by phosphorylation.
* CASP3 activates 115849115 [MAPT].
* CASP7 activates 115849115 [MAPT].
* HRAS/KRAS/NRAS activates ARAF/BRAF/RAF1.
* PSEN1 activates GSK3B.
* GSK3B inhibits KIF5B group (KIF5B, KIF5C, KIF5A, KLC2, KLC4, KLC3) by phosphorylation.
* NOX1/CYBB/NOX4 activates Superoxide.
* Superoxide activates RELA/NFKB1.
* RELA/NFKB1 induces expression of NOS2, PTGS2, TNF, IL6, IL1A/IL1B and CSF1.
* AMBRA1 activates BECN1/BECN2 by phosphorylation.
* TNF activates TNFRSF1A.
* INS activates INSR.
* INSR activates IRS1 group (IRS1, IRS2, IRS4, 115846768 [IRS3]) by phosphorylation.
* IRS1 group activates PIK3CA group (PIK3CA, PIK3CB, PIK3CD, PIK3R1, PIK3R3, PIK3R2).
* PIK3CA group activates Phosphatidylinositol-3,4,5-trisphosphate.
* Phosphatidylinositol-3,4,5-trisphosphate activates AKT3/AKT2/AKT1.
* EIF2AK2 inhibits IRS1 group by phosphorylation.
* MAPK9/MAPK10/MAPK8 inhibits IRS1 group by phosphorylation.
* CHUK/IKBKB/IKBKG inhibits IRS1 group by phosphorylation.
* MTOR inhibits the complex of ULK1/ULK2 + ATG13 + RB1CC1 + ATG101 by phosphorylation.
* The complex of BECN1/BECN2 + PIK3R4 + PIK3C3 + ATG14 + NRBF2/115866580 [NRBF2] activates 1-Phosphatidyl-1D-myo-inositol 3-phosphate.
* 1-Phosphatidyl-1D-myo-inositol 3-phosphate activates WIPI1/WIPI2.
* ATG2A/ATG2B binds WIPI1/WIPI2.

Genes
* GAPDH (115841043): (RefSeq) glyceraldehyde-3-phosphate dehydrogenase [K00134; EC 1.2.1.12]
* WNT2 (115853874): (RefSeq) protein Wnt-2 [K00182]
* WNT2B (115859751): (RefSeq) protein Wnt-2b [K00182]
* SDHA (115853158): succinate dehydrogenase (ubiquinone) flavoprotein subunit [K00234; EC 1.3.5.1]
* SDHB (115863795): succinate dehydrogenase (ubiquinone) iron-sulfur subunit [K00235; EC 1.3.5.1]
* SDHC (115844790): succinate dehydrogenase (ubiquinone) cytochrome b560 subunit [K00236]
* SDHD (115842243): succinate dehydrogenase (ubiquinone) membrane anchor subunit [K00237]
* 115867712: succinate dehydrogenase (ubiquinone) membrane anchor subunit [K00237]
* WNT3A (115846197): (RefSeq) protein Wnt-3a [K00312]
* WNT3 (115849112): (RefSeq) proto-oncogene Wnt-3 [K00312]
* WNT4 (115863090): (RefSeq) protein Wnt-4 isoform X2 [K00408]
* UQCRFS1 (115862544): ubiquinol-cytochrome c reductase iron-sulfur subunit [K00411; EC 7.1.1.8]
* CYC1 (115863356): ubiquinol-cytochrome c reductase cytochrome c1 subunit [K00413]
* UQCRC1 (115858820): ubiquinol-cytochrome c reductase core subunit 1 [K00414]
* UQCRC2 (115861075): ubiquinol-cytochrome c reductase core subunit 2 [K00415]
* UQCRH (115860368): ubiquinol-cytochrome c reductase subunit 6 [K00416]
* UQCRQ (115860141): ubiquinol-cytochrome c reductase subunit 8 [K00418]
* UQCR10 (115855459): ubiquinol-cytochrome c reductase subunit 9 [K00419]
* UQCR11 (115846616): ubiquinol-cytochrome c reductase subunit 10 [K00420]
* WNT5B (115841098): (RefSeq) protein Wnt-5b [K00444]
* WNT5A (115858990): (RefSeq) protein Wnt-5a isoform X3 [K00444]
* WNT6 (115846343): (RefSeq) protein Wnt-6 [K00445]
* WNT7A (115848671): (RefSeq) protein Wnt-7a [K00572]
* WNT7B (115852669): (RefSeq) protein Wnt-7b isoform X1 [K00572]
* WNT8B (115857712): (RefSeq) protein Wnt-8b [K00714]
* WNT8A (115860090): (RefSeq) protein Wnt-8a isoform X1 [K00714]
* PIK3C3 (115845781): (RefSeq) phosphatidylinositol 3-kinase catalytic subunit type 3 isoform X1 [K00914; EC 2.7.1.137]
* PIK3CA (115856680): (RefSeq) phosphatidylinositol 4,5-bisphosphate 3-kinase catalytic subunit alpha isoform [K00922; EC 2.7.1.153]
* PIK3CB (115862047): (RefSeq) phosphatidylinositol 4,5-bisphosphate 3-kinase catalytic subunit beta isoform isoform X1 [K00922; EC 2.7.1.153]
* PIK3CD (115864996): (RefSeq) phosphatidylinositol 4,5-bisphosphate 3-kinase catalytic subunit delta isoform isoform X1 [K00922; EC 2.7.1.153]
* LPL (115840089): (RefSeq) lipoprotein lipase [K01059; EC 3.1.1.34]
* WNT9A (115846198): (RefSeq) protein Wnt-9a [K01064]
* WNT9B (115849116): (RefSeq) protein Wnt-9b [K01064]
* WNT10B (115841371): (RefSeq) protein Wnt-10b [K01357]
* WNT10A (115846281): (RefSeq) protein Wnt-10a [K01357]
* CAPN1 (115840549): calpain-1 [K01367; EC 3.4.22.52]
* WNT11 (115841762): (RefSeq) protein Wnt-11 [K01384]
* MME (115846150): neprilysin [K01389; EC 3.4.24.11]
* IDE (115857783): insulysin [K01408; EC 3.4.24.56]
* WNT16 (115853886): (RefSeq) protein Wnt-16 [K01558]
* APAF1 (115852978): apoptotic protease-activating factor [K02084]
* APC2 (115846705): adenomatosis polyposis coli protein [K02085]
* APC (115860246): adenomatosis polyposis coli protein [K02085]
* CDK5 (115851857): (RefSeq) cyclin-dependent kinase 5 isoform X1 [K02090; EC 2.7.11.22]
* CTNNB1 (115846904): catenin beta 1 [K02105]
* ATP5PB (115859729): F-type H+-transporting ATPase subunit b [K02127]
* ATP5MC1 (115843640): F-type H+-transporting ATPase subunit c [K02128]
* ATP5MC3 (115849797): F-type H+-transporting ATPase subunit c [K02128]
* ATP5MC2 (115858670): F-type H+-transporting ATPase subunit c [K02128]
* ATP5PF (115865875): F-type H+-transporting ATPase subunit 6 [K02131]
* ATP5F1A (115859221): F-type H+-transporting ATPase subunit alpha [K02132]
* ATP5F1B (115858590): F-type H+-transporting ATPase subunit beta [K02133; EC 7.1.2.2]
* ATP5F1D (115846644): F-type H+-transporting ATPase subunit delta [K02134]
* ATP5F1E (115844448): F-type H+-transporting ATPase subunit epsilon [K02135]
* 115858379: F-type H+-transporting ATPase subunit epsilon [K02135]
* ATP5F1C (115842220): F-type H+-transporting ATPase subunit gamma [K02136]
* ATP5PO (115865793): F-type H+-transporting ATPase subunit O [K02137]
* ATP5PD (115842605): F-type H+-transporting ATPase subunit d [K02138]
* AXIN1 (115861489): axin 1 [K02157]
* BAD (115840597): Bcl-2-antagonist of cell death [K02158]
* DKK4 (115838663): dickkopf 1/2/4 [K02165]
* DKK2 (115857239): dickkopf 1/2/4 [K02165]
* DKK1 (115857722): dickkopf 1/2/4 [K02165]
* 115842197: calmodulin-like [K02183]
* 115849936: calmodulin-1-like [K02183]
* 115850276: calmodulin-1-like [K02183]
* CALM2 (115854042): (RefSeq) calmodulin-2 isoform X2 [K02183]
* CALM3 (115862264): (RefSeq) calmodulin-3 [K02183]
* CALM1 (115867335): (RefSeq) calmodulin-1 [K02183]
* CALML4 (138842553): (RefSeq) LOW QUALITY PROTEIN: calmodulin-like protein 4 [K02183]
* CASP3 (115839337): caspase 3 [K02187; EC 3.4.22.56]
* FZD2 (115848315): frizzled 2 [K02235]
* COX4I2 (115839363): cytochrome c oxidase subunit 4 [K02263]
* COX4I1 (115856718): cytochrome c oxidase subunit 4 [K02263]
* COX5A (115862792): cytochrome c oxidase subunit 5a [K02264]
* COX5B (115843148): cytochrome c oxidase subunit 5b [K02265]
* COX6A1 (115855367): cytochrome c oxidase subunit 6a [K02266]
* COX6A2 (115861244): cytochrome c oxidase subunit 6a [K02266]
* COX6B2 (115850101): cytochrome c oxidase subunit 6b [K02267]
* COX6B1 (115862661): cytochrome c oxidase subunit 6b [K02267]
* COX7A2L (115854081): cytochrome c oxidase subunit 7a [K02270]
* COX7A2 (115854773): cytochrome c oxidase subunit 7a [K02270]
* COX7A1 (115862651): cytochrome c oxidase subunit 7a [K02270]
* COX7B (115848723): cytochrome c oxidase subunit 7b [K02271]
* COX7B2 (115865603): cytochrome c oxidase subunit 7b [K02271]
* COX7C (115847389): cytochrome c oxidase subunit 7c [K02272]
* COX8A (115840604): cytochrome c oxidase subunit 8 [K02273]
* COX8C (115851081): cytochrome c oxidase subunit 8 [K02273]
* 132597643: cytochrome c oxidase subunit 8 [K02273]
* FZD3 (115864940): frizzled 3 [K02329]
* DVL3 (115856118): segment polarity protein dishevelled [K02353]
* DVL2 (115856123): segment polarity protein dishevelled [K02353]
* DVL1 (115866317): segment polarity protein dishevelled [K02353]
* FZD4 (115841691): frizzled 4 [K02354]
* FADD (115840406): FAS-associated death domain protein [K02373]
* FZD8 (115842327): frizzled 5/8 [K02375]
* FZD5 (115851464): frizzled 5/8 [K02375]
* FZD6 (115856634): frizzled 6 [K02376]
* FZD7 (115852038): frizzled 1/7 [K02432]
* FZD1 (115853716): frizzled 1/7 [K02432]
* NFKB1 (115846416): nuclear factor NF-kappa-B p105 subunit [K02580]
* PIK3R1 (115846155): (RefSeq) phosphatidylinositol 3-kinase regulatory subunit alpha isoform X1 [K02649]
* PIK3R3 (115860360): (RefSeq) phosphatidylinositol 3-kinase regulatory subunit gamma isoform X1 [K02649]
* PIK3R2 (115865378): (RefSeq) phosphatidylinositol 3-kinase regulatory subunit beta isoform X1 [K02649]
* PSMA1 (115839595): 20S proteasome subunit alpha 6 [K02725; EC 3.4.25.1]
* PSMA2 (115860921): 20S proteasome subunit alpha 2 [K02726; EC 3.4.25.1]
* PSMA3 (115852341): 20S proteasome subunit alpha 7 [K02727; EC 3.4.25.1]
* PSMA4 (115862746): 20S proteasome subunit alpha 3 [K02728; EC 3.4.25.1]
* PSMA5 (115859689): 20S proteasome subunit alpha 5 [K02729; EC 3.4.25.1]
* PSMA6 (115852217): 20S proteasome subunit alpha 1 [K02730; EC 3.4.25.1]
* PSMA7 (115844518): (RefSeq) proteasome subunit alpha type-7 [K02731; EC 3.4.25.1]
* PSMA8 (115863550): (RefSeq) proteasome subunit alpha-type 8 isoform X2 [K02731; EC 3.4.25.1]
* PSMB1 (115851218): 20S proteasome subunit beta 6 [K02732; EC 3.4.25.1]
* PSMB2 (115860079): 20S proteasome subunit beta 4 [K02734; EC 3.4.25.1]
* PSMB3 (115843784): 20S proteasome subunit beta 3 [K02735; EC 3.4.25.1]
* PSMB4 (115847007): 20S proteasome subunit beta 7 [K02736; EC 3.4.25.1]
* PSMB5 (115852116): 20S proteasome subunit beta 5 [K02737; EC 3.4.25.1]
* PSMB6 (115856147): 20S proteasome subunit beta 1 [K02738; EC 3.4.25.1]
* PSMB7 (115854491): 20S proteasome subunit beta 2 [K02739; EC 3.4.25.1]
* HRAS (115849552): (RefSeq) GTPase HRas isoform X1 [K02833]
* FZD10 (115855164): frizzled 9/10 [K02842]
* FZD9 (115861310): frizzled 9/10 [K02842]
* PSMD2 (115856055): 26S proteasome regulatory subunit N1 [K03028]
* PSMD4 (115846979): 26S proteasome regulatory subunit N10 [K03029]
* PSMD14 (115851019): 26S proteasome regulatory subunit N11 [K03030]
* PSMD8 (115862482): 26S proteasome regulatory subunit N12 [K03031]
* PSMD1 (115863331): 26S proteasome regulatory subunit N2 [K03032]
* PSMD3 (115843819): 26S proteasome regulatory subunit N3 [K03033]
* PSMD12 (115845454): 26S proteasome regulatory subunit N5 [K03035]
* PSMD11 (115856106): 26S proteasome regulatory subunit N6 [K03036]
* PSMD6 (115859054): 26S proteasome regulatory subunit N7 [K03037]
* PSMD7 (115856875): 26S proteasome regulatory subunit N8 [K03038]
* PSMD13 (115849541): 26S proteasome regulatory subunit N9 [K03039]
* PSMC2 (115840881): 26S proteasome regulatory subunit T1 [K03061]
* PSMC1 (115867338): 26S proteasome regulatory subunit T2 [K03062]
* PSMC4 (115862437): 26S proteasome regulatory subunit T3 [K03063]
* PSMC6 (115852296): 26S proteasome regulatory subunit T4 [K03064]
* PSMC3 (115857464): 26S proteasome regulatory subunit T5 [K03065]
* PSMC5 (115845469): 26S proteasome regulatory subunit T6 [K03066]
* LRP5 (115840427): (RefSeq) low-density lipoprotein receptor-related protein 5 isoform X1 [K03068]
* LRP6 (115844407): (RefSeq) low-density lipoprotein receptor-related protein 6 isoform X1 [K03068]
* GSK3B (115853832): glycogen synthase kinase 3 beta [K03083; EC 2.7.11.26]
* FRAT2 (115857840): frequently rearranged in advanced T-cell lymphomas 2 [K03096]
* CSNK2A1 (115839374): casein kinase II subunit alpha [K03097; EC 2.7.11.1]
* CSNK2A2 (115847852): casein kinase II subunit alpha [K03097; EC 2.7.11.1]
* CSNK2B (115849448): casein kinase II subunit beta [K03115]
* TNF (115849411): (RefSeq) tumor necrosis factor [K03156]
* TNFRSF1A (115841052): tumor necrosis factor receptor superfamily member 1A [K03158]
* TRAF2 (115842887): TNF receptor-associated factor 2 [K03173; EC 2.3.2.27]
* WNT1 (115841250): (RefSeq) proto-oncogene Wnt-1 [K03209]
* EIF2S1 (115852419): (RefSeq) eukaryotic translation initiation factor 2 subunit 1 [K03237]
* CAPN2 (115859440): calpain-2 [K03853; EC 3.4.22.53]
* NDUFS1 (115851722): NADH dehydrogenase (ubiquinone) Fe-S protein 1 [K03934; EC 7.1.1.2]
* NDUFS2 (115844811): NADH dehydrogenase (ubiquinone) Fe-S protein 2 [K03935; EC 7.1.1.2]
* NDUFS3 (115857458): NADH dehydrogenase (ubiquinone) Fe-S protein 3 [K03936; EC 7.1.1.2]
* NDUFS4 (115866460): NADH dehydrogenase (ubiquinone) Fe-S protein 4 [K03937]
* NDUFS5 (115859485): NADH dehydrogenase (ubiquinone) Fe-S protein 5 [K03938]
* NDUFS6 (115853185): NADH dehydrogenase (ubiquinone) Fe-S protein 6 [K03939]
* NDUFS7 (115846588): NADH dehydrogenase (ubiquinone) Fe-S protein 7 [K03940; EC 7.1.1.2]
* NDUFS8 (115840441): NADH dehydrogenase (ubiquinone) Fe-S protein 8 [K03941; EC 7.1.1.2]
* NDUFV1 (115840444): NADH dehydrogenase (ubiquinone) flavoprotein 1 [K03942; EC 7.1.1.2]
* NDUFV2 (115842043): NADH dehydrogenase (ubiquinone) flavoprotein 2 [K03943; EC 7.1.1.2]
* NDUFV3 (115841516): NADH dehydrogenase (ubiquinone) flavoprotein 3 [K03944]
* NDUFA1 (115848960): NADH dehydrogenase (ubiquinone) 1 alpha subcomplex subunit 1 [K03945]
* NDUFA2 (115860031): NADH dehydrogenase (ubiquinone) 1 alpha subcomplex subunit 2 [K03946]
* NDUFA3 (115847780): NADH dehydrogenase (ubiquinone) 1 alpha subcomplex subunit 3 [K03947]
* COXFA4 (115853648): NADH dehydrogenase (ubiquinone) 1 alpha subcomplex subunit 4 [K03948]
* COXFA4L2 (115858566): NADH dehydrogenase (ubiquinone) 1 alpha subcomplex subunit 4 [K03948]
* NDUFA5 (115853897): NADH dehydrogenase (ubiquinone) 1 alpha subcomplex subunit 5 [K03949]
* NDUFA6 (115852721): NADH dehydrogenase (ubiquinone) 1 alpha subcomplex subunit 6 [K03950]
* NDUFA7 (115865149): NADH dehydrogenase (ubiquinone) 1 alpha subcomplex subunit 7 [K03951]
* NDUFA8 (115854512): NADH dehydrogenase (ubiquinone) 1 alpha subcomplex subunit 8 [K03952]
* NDUFA9 (115841064): NADH dehydrogenase (ubiquinone) 1 alpha subcomplex subunit 9 [K03953]
* NDUFA10 (115853998): NADH dehydrogenase (ubiquinone) 1 alpha subcomplex subunit 10 [K03954]
* NDUFAB1 (115861100): NADH dehydrogenase (ubiquinone) 1 alpha/beta subcomplex 1, acyl-carrier protein [K03955]
* NDUFA11 (115865086): NADH dehydrogenase (ubiquinone) 1 alpha subcomplex subunit 11 [K03956]
* NDUFB2 (115851759): NADH dehydrogenase (ubiquinone) 1 beta subcomplex subunit 2 [K03958]
* NDUFB3 (115852311): NADH dehydrogenase (ubiquinone) 1 beta subcomplex subunit 3 [K03959]
* NDUFB4 (115853967): NADH dehydrogenase (ubiquinone) 1 beta subcomplex subunit 4 [K03960]
* NDUFB5 (115856603): NADH dehydrogenase (ubiquinone) 1 beta subcomplex subunit 5 [K03961]
* NDUFB7 (115865242): NADH dehydrogenase (ubiquinone) 1 beta subcomplex subunit 7 [K03963]
* NDUFB8 (115857903): NADH dehydrogenase (ubiquinone) 1 beta subcomplex subunit 8 [K03964]
* NDUFB9 (115863222): NADH dehydrogenase (ubiquinone) 1 beta subcomplex subunit 9 [K03965]
* NDUFB10 (115848157): NADH dehydrogenase (ubiquinone) 1 beta subcomplex subunit 10 [K03966]
* NDUFC1 (115863729): NADH dehydrogenase (ubiquinone) 1 subunit C1 [K03967]
* NDUFC2 (115841732): NADH dehydrogenase (ubiquinone) 1 subunit C2 [K03968]
* CHRM1 (115840366): muscarinic acetylcholine receptor M1 [K04129]
* CHRM3 (115845728): muscarinic acetylcholine receptor M3 [K04131]
* CHRM5 (115845898): muscarinic acetylcholine receptor M5 [K04133]
* PPP3CC (115840115): serine/threonine-protein phosphatase 2B catalytic subunit [K04348; EC 3.1.3.16]
* PPP3CB (115856381): serine/threonine-protein phosphatase 2B catalytic subunit [K04348; EC 3.1.3.16]
* PPP3CA (115858048): serine/threonine-protein phosphatase 2B catalytic subunit [K04348; EC 3.1.3.16]
* BRAF (115851757): B-Raf proto-oncogene serine/threonine-protein kinase [K04365; EC 2.7.11.1]
* RAF1 (115844121): RAF proto-oncogene serine/threonine-protein kinase [K04366; EC 2.7.11.1]
* MAP2K1 (115862891): mitogen-activated protein kinase kinase 1 [K04368; EC 2.7.12.2]
* MAP2K2 (115865036): mitogen-activated protein kinase kinase 2 [K04369; EC 2.7.12.2]
* MAPK1 (115841907): mitogen-activated protein kinase 1/3 [K04371; EC 2.7.11.24]
* MAPK3 (115861165): mitogen-activated protein kinase 1/3 [K04371; EC 2.7.11.24]
* ATF4 (115852776): cyclic AMP-dependent transcription factor ATF-4 [K04374]
* 115849115: microtubule-associated protein tau isoform X1 [K04380]
* IL1A (115842454): interleukin 1 alpha [K04383]
* AXIN2 (115842748): axin 2 [K04385]
* FAS (115857754): tumor necrosis factor receptor superfamily member 6 [K04390]
* CASP7 (115844932): caspase 7 [K04397; EC 3.4.22.60]
* CASP8 (115852188): caspase 8 [K04398; EC 3.4.22.61]
* CASP9 (115864256): caspase 9 [K04399; EC 3.4.22.62]
* MAP3K5 (115851408): mitogen-activated protein kinase kinase kinase 5 [K04426; EC 2.7.11.25]
* MAP2K7 (115865138): mitogen-activated protein kinase kinase 7 [K04431; EC 2.7.12.2]
* MAPK9 (115846189): mitogen-activated protein kinase 8/9/10 (c-Jun N-terminal kinase) [K04440; EC 2.7.11.24]
* MAPK10 (115847309): mitogen-activated protein kinase 8/9/10 (c-Jun N-terminal kinase) [K04440; EC 2.7.11.24]
* MAPK8 (115847633): mitogen-activated protein kinase 8/9/10 (c-Jun N-terminal kinase) [K04440; EC 2.7.11.24]
* DDIT3 (115858560): DNA damage-inducible transcript 3 [K04452]
* AKT3 (115859512): RAC serine/threonine-protein kinase [K04456; EC 2.7.11.1]
* AKT2 (115862431): RAC serine/threonine-protein kinase [K04456; EC 2.7.11.1]
* AKT1 (115867161): RAC serine/threonine-protein kinase [K04456; EC 2.7.11.1]
* CHUK (115857890): inhibitor of nuclear factor kappa-B kinase subunit alpha [K04467; EC 2.7.11.10]
* PSEN1 (115839678): presenilin 1 [K04505; EC 3.4.23.-]
* IL1B (115842455): (RefSeq) interleukin-1 beta [K04519]
* APP (115865876): (RefSeq) amyloid-beta precursor protein isoform X1 [K04520]
* BACE1 (115842635): beta-site APP-cleaving enzyme 1 (memapsin 2) [K04521; EC 3.4.23.46]
* PSEN2 (115859481): presenilin 2 [K04522; EC 3.4.23.-]
* APOE (115862321): (RefSeq) apolipoprotein E [K04524]
* INS (115840340): insulin [K04526]
* INSR (115865114): insulin receptor [K04527; EC 2.7.10.1]
* SNCA (115858091): (RefSeq) alpha-synuclein [K04528]
* APBB1 (115839508): (RefSeq) amyloid beta precursor protein binding family B member 1 isoform X1 [K04529]
* NAE1 (115856972): NEDD8-activating enzyme E1 regulatory subunit [K04532]
* LRP1 (115858568): (RefSeq) prolow-density lipoprotein receptor-related protein 1 isoform X2 [K04550]
* GRM5 (115841683): metabotropic glutamate receptor 5 [K04604]
* GNAQ (115863786): guanine nucleotide-binding protein G(q) subunit alpha [K04634]
* BID (115841122): BH3 interacting domain death agonist [K04726]
* RELA (115840531): transcription factor p65 [K04735]
* CHRNA7 (115862733): nicotinic acetylcholine receptor alpha-7 [K04809]
* CACNA1C (115841104): voltage-dependent calcium channel L type alpha-1C [K04850]
* CACNA1D (115858982): voltage-dependent calcium channel L type alpha-1D [K04851]
* CACNA1F (115847133): voltage-dependent calcium channel L type alpha-1F [K04853]
* CACNA1S (115845968): voltage-dependent calcium channel L type alpha-1S [K04857]
* ITPR1 (115859112): inositol 1,4,5-triphosphate receptor type 1 [K04958]
* ITPR2 (115839157): inositol 1,4,5-triphosphate receptor type 2 [K04959]
* RYR3 (115845924): ryanodine receptor 3 [K04963]
* GRIN1 (115842868): glutamate receptor ionotropic, NMDA 1 [K05208]
* GRIN2A (115867575): glutamate receptor ionotropic, NMDA 2A [K05209]
* GRIN2B (115844340): glutamate receptor ionotropic, NMDA 2B [K05210]
* GRIN2C (115842594): glutamate receptor ionotropic, NMDA 2C [K05211]
* GRIN2D (115862224): glutamate receptor ionotropic, NMDA 2D [K05212]
* IL6 (115853602): interleukin 6 [K05405]
* CSF1 (115859705): macrophage colony-stimulating factor 1 [K05453]
* ATP2A2 (115855265): P-type Ca2+ transporter type 2A [K05853; EC 7.2.2.10]
* ATP2A3 (115855943): P-type Ca2+ transporter type 2A [K05853; EC 7.2.2.10]
* ATP2A1 (115861147): P-type Ca2+ transporter type 2A [K05853; EC 7.2.2.10]
* PLCB3 (115840589): (RefSeq) 1-phosphatidylinositol 4,5-bisphosphate phosphodiesterase beta-3 [K05858; EC 3.1.4.11]
* PLCB2 (115845249): (RefSeq) 1-phosphatidylinositol 4,5-bisphosphate phosphodiesterase beta-2 isoform X1 [K05858; EC 3.1.4.11]
* PLCB4 (115861605): (RefSeq) 1-phosphatidylinositol 4,5-bisphosphate phosphodiesterase beta-4 isoform X1 [K05858; EC 3.1.4.11]
* PLCB1 (115861608): (RefSeq) 1-phosphatidylinositol 4,5-bisphosphate phosphodiesterase beta-1 isoform X1 [K05858; EC 3.1.4.11]
* VDAC1 (115860131): voltage-dependent anion channel protein 1 [K05862]
* SLC25A4 (115839401): solute carrier family 25 (mitochondrial adenine nucleotide translocator), member 4/5/6/31 [K05863]
* SLC25A6 (115842361): solute carrier family 25 (mitochondrial adenine nucleotide translocator), member 4/5/6/31 [K05863]
* SLC25A5 (115848971): solute carrier family 25 (mitochondrial adenine nucleotide translocator), member 4/5/6/31 [K05863]
* SLC25A31 (115857131): solute carrier family 25 (mitochondrial adenine nucleotide translocator), member 4/5/6/31 [K05863]
* 115847646: peptidyl-prolyl isomerase D [K05864; EC 5.2.1.8]
* PPID (115858134): peptidyl-prolyl isomerase D [K05864; EC 5.2.1.8]
* ADAM17 (115846098): disintegrin and metalloproteinase domain-containing protein 17 [K06059; EC 3.4.24.86]
* PSENEN (115862650): presenilin enhancer 2 [K06170]
* NCSTN (115844766): nicastrin [K06171]
* APH1A (115846936): gamma-secretase subunit APH-1 [K06172]
* APH1B (115864835): gamma-secretase subunit APH-1 [K06172]
* PPP3R1 (115864050): serine/threonine-protein phosphatase 2B regulatory subunit [K06268]
* ADRM1 (115844479): 26S proteasome regulatory subunit N13 [K06691]
* ADAM10 (115864793): disintegrin and metalloproteinase domain-containing protein 10 [K06704; EC 3.4.24.81]
* IRS2 (115853363): insulin receptor substrate 2 [K07187]
* MTOR (115864626): (RefSeq) serine/threonine-protein kinase mTOR [K07203; EC 2.7.11.1]
* IKBKB (115840814): inhibitor of nuclear factor kappa-B kinase subunit beta [K07209; EC 2.7.11.10]
* IKBKG (115850280): inhibitor of nuclear factor kappa-B kinase subunit gamma [K07210]
* TUBB6 (115842016): tubulin beta [K07375]
* TUBB4B (115842862): tubulin beta [K07375]
* TUBB1 (115844447): tubulin beta [K07375]
* TUBB3 (115848609): tubulin beta [K07375]
* TUBB (115849645): tubulin beta [K07375]
* TUBB4A (115865102): tubulin beta [K07375]
* 115866214: tubulin beta [K07375]
* TUBB2A (115866216): tubulin beta [K07375]
* BACE2 (115841491): beta-site APP-cleaving enzyme 2 (memapsin 1) [K07747; EC 3.4.23.45]
* KRAS (115839163): (RefSeq) GTPase KRas isoform X2 [K07827]
* NRAS (115859783): (RefSeq) GTPase NRas [K07828]
* NOX1 (115843974): (RefSeq) LOW QUALITY PROTEIN: NADPH oxidase 1 [K08008]
* ULK2 (115855778): (RefSeq) serine/threonine-protein kinase ULK2 isoform X1 [K08269; EC 2.7.11.1]
* ATG13 (115857484): (RefSeq) autophagy-related protein 13 isoform X4 [K08331]
* PIK3R4 (115863490): (RefSeq) phosphoinositide 3-kinase regulatory subunit 4 [K08333; EC 2.7.11.1]
* BECN1 (115843823): (RefSeq) beclin-1 isoform X1 [K08334]
* BECN2 (115859553): (RefSeq) beclin-2 [K08334]
* HSD17B10 (115849574): 3-hydroxyacyl-CoA dehydrogenase / 3-hydroxy-2-methylbutyryl-CoA dehydrogenase [K08683; EC 1.1.1.35, 1.1.1.178]
* 115844869: cytochrome c-like [K08738]
* ARAF (115848988): A-Raf proto-oncogene serine/threonine-protein kinase [K08845; EC 2.7.11.1]
* ERN1 (115845429): serine/threonine-protein kinase/endoribonuclease IRE1 [K08852; EC 2.7.11.1, 3.1.26.-]
* EIF2AK3 (115842470): eukaryotic translation initiation factor 2-alpha kinase 3 [K08860; EC 2.7.11.1]
* CSNK1A1 (115847480): casein kinase 1, alpha [K08957; EC 2.7.11.1]
* CSNK1E (115852801): casein kinase 1, epsilon [K08960; EC 2.7.11.1]
* XBP1 (115855441): (RefSeq) LOW QUALITY PROTEIN: X-box-binding protein 1 [K09027]
* ATF6 (115847517): cyclic AMP-dependent transcription factor ATF-6 alpha [K09054]
* PPIF (115856430): peptidyl-prolyl isomerase F (cyclophilin D) [K09565; EC 5.2.1.8]
* KIF5B (115839989): (RefSeq) kinesin-1 heavy chain [K10396; EC 5.6.1.3]
* KIF5C (115851074): (RefSeq) kinesin heavy chain [K10396; EC 5.6.1.3]
* KIF5A (115858555): (RefSeq) kinesin heavy chain isoform X1 [K10396; EC 5.6.1.3]
* KLC2 (115840500): kinesin light chain [K10407]
* KLC4 (115860673): kinesin light chain [K10407]
* KLC3 (115862301): kinesin light chain [K10407]
* SEM1 (115853675): (RefSeq) 26S proteasome complex subunit SEM1 isoform X1 [K10881]
* NDUFB11 (115849007): NADH dehydrogenase (ubiquinone) 1 beta subcomplex subunit 11 [K11351]
* NDUFA12 (115853010): NADH dehydrogenase (ubiquinone) 1 alpha subcomplex subunit 12 [K11352]
* NDUFA13 (115865330): NADH dehydrogenase (ubiquinone) 1 alpha subcomplex subunit 13 [K11353]
* CDK5R1 (115856107): (RefSeq) cyclin-dependent kinase 5 activator 1 [K11716]
* PTGS2 (115861843): prostaglandin-endoperoxide synthase 2 [K11987; EC 1.14.99.1]
* NOS1 (115855307): nitric-oxide synthase, brain [K13240; EC 1.14.13.39]
* NOS2 (115855718): nitric-oxide synthase, inducible [K13241; EC 1.14.13.39]
* SLC39A1 (115844568): solute carrier family 39 (zinc transporter), member 1/2/3 [K14709]
* SLC39A2 (115845927): solute carrier family 39 (zinc transporter), member 1/2/3 [K14709]
* SLC39A3 (115846596): solute carrier family 39 (zinc transporter), member 1/2/3 [K14709]
* SLC39A4 (115863347): solute carrier family 39 (zinc transporter), member 4 [K14710]
* SLC39A5 (115858606): solute carrier family 39 (zinc transporter), member 5 [K14711]
* SLC39A6 (115863602): solute carrier family 39 (zinc transporter), member 6 [K14712]
* SLC39A7 (115850284): solute carrier family 39 (zinc transporter), member 7 [K14713]
* SLC39A8 (115846434): solute carrier family 39 (zinc transporter), member 8 [K14714]
* SLC39A9 (115852448): solute carrier family 39 (zinc transporter), member 9 [K14715]
* SLC39A10 (115852795): solute carrier family 39 (zinc transporter), member 10 [K14716]
* VDAC2 (115856405): voltage-dependent anion channel protein 2 [K15040]
* VDAC3 (115840865): voltage-dependent anion channel protein 3 [K15041]
* IRS1 (115839880): insulin receptor substrate 1 [K16172]
* EIF2AK2 (115854122): eukaryotic translation initiation factor 2-alpha kinase 2 [K16195; EC 2.7.11.1]
* 115846768: insulin receptor substrate 3 [K17445]
* IRS4 (115841607): insulin receptor substrate 4 [K17446]
* RB1CC1 (115855029): (RefSeq) RB1-inducible coiled-coil protein 1 isoform X1 [K17589]
* ATG14 (115852321): (RefSeq) beclin 1-associated autophagy-related key regulator [K17889]
* ATG2A (115840571): (RefSeq) autophagy-related protein 2 homolog A isoform X2 [K17906]
* ATG2B (115867262): (RefSeq) autophagy-related protein 2 homolog B isoform X1 [K17906]
* WIPI1 (115842757): (RefSeq) WD repeat domain phosphoinositide-interacting protein 1 isoform X3 [K17908]
* WIPI2 (115847116): (RefSeq) WD repeat domain phosphoinositide-interacting protein 2 isoform X1 [K17908]
* AMBRA1 (115857489): (RefSeq) activating molecule in BECN1-regulated autophagy protein 1 isoform X3 [K17985]
* ATG101 (115849984): (RefSeq) autophagy-related protein 101 [K19730]
* RTN4 (115863965): (RefSeq) reticulon-4 isoform X2 [K20720]
* RTN3 (115840613): (RefSeq) reticulon-3 isoform X4 [K20723]
* MCU (115856362): calcium uniporter protein, mitochondrial [K20858]
* NRBF2 (115847947): (RefSeq) nuclear receptor-binding factor 2 [K21246]
* 115866580: nuclear receptor-binding factor 2-like isoform X1 [K21246]
* ULK1 (115855148): (RefSeq) serine/threonine-protein kinase ULK1 isoform X1 [K21357; EC 2.7.11.1]
* SLC11A2 (115841314): natural resistance-associated macrophage protein 2 [K21398]
* CYBB (115841153): (RefSeq) cytochrome b-245 heavy chain [K21421; EC 1.-.-.-]
* NOX4 (115841681): NADPH oxidase 4 [K21423; EC 1.6.3.-]
